Organism: Elaeis guineensis
Source: PlantRegMap
Method: promoter scan with the factor's binding motif, no further support

Genes with the motif in their promoter (564):
LOC105031953, LOC105032094, LOC105032132, LOC105032188, LOC105032268, LOC105032308, LOC105032330, LOC105032369, LOC105032412, LOC105032539, LOC105032550, LOC105032732, LOC105032742, LOC105032783, LOC105032816, LOC105032931, LOC105032979, LOC105033114, LOC105033143, LOC105033145, LOC105033160, LOC105033203, LOC105033263, LOC105033321, LOC105033323,
LOC105033324, LOC105033333, LOC105033450, LOC105033496, LOC105033598, LOC105033616, LOC105033921, LOC105033925, LOC105033973, LOC105033986, LOC105033996, LOC105034061, LOC105034114, LOC105034159, LOC105034161, LOC105034223, LOC105034297, LOC105034447, LOC105034523, LOC105034555, LOC105034711, LOC105034721, LOC105034750, LOC105034876, LOC105034895,
LOC105034956, LOC105034994, LOC105035026, LOC105035043, LOC105035308, LOC105035406, LOC105035469, LOC105035516, LOC105035533, LOC105035536, LOC105035614, LOC105035737, LOC105035784, LOC105035798, LOC105035825, LOC105035877, LOC105036067, LOC105036068, LOC105036155, LOC105036183, LOC105036197, LOC105036198, LOC105036277, LOC105036324, LOC105036331,
LOC105036378, LOC105036451, LOC105036468, LOC105036486, LOC105036493, LOC105036688, LOC105036696, LOC105036759, LOC105036846, LOC105036983, LOC105037181, LOC105037199, LOC105037206, LOC105037237, LOC105037254, LOC105037357, LOC105037364, LOC105037437, LOC105037525, LOC105037543, LOC105037753, LOC105037808, LOC105037842, LOC105037882, LOC105037887,
LOC105037900, LOC105037927, LOC105037928, LOC105038018, LOC105038225, LOC105038238, LOC105038265, LOC105038322, LOC105038387, LOC105038399, LOC105038432, LOC105038439, LOC105038510, LOC105038523, LOC105038681, LOC105038770, LOC105038779, LOC105038812, LOC105038930, LOC105039010, LOC105039027, LOC105039098, LOC105039177, LOC105039191, LOC105039251,
LOC105039308, LOC105039322, LOC105039336, LOC105039398, LOC105039412, LOC105039454, LOC105039464, LOC105039513, LOC105039581, LOC105039627, LOC105039676, LOC105039683, LOC105039854, LOC105039878, LOC105040052, LOC105040077, LOC105040089, LOC105040122, LOC105040149, LOC105040302, LOC105040459, LOC105040463, LOC105040499, LOC105040551, LOC105040596,
LOC105040616, LOC105040701, LOC105040705, LOC105040712, LOC105040740, LOC105040857, LOC105040893, LOC105040913, LOC105041118, LOC105041196, LOC105041227, LOC105041242, LOC105041361, LOC105041493, LOC105041587, LOC105041613, LOC105041630, LOC105041664, LOC105041782, LOC105041820, LOC105041851, LOC105041888, LOC105041932, LOC105041959, LOC105042014,
LOC105042048, LOC105042069, LOC105042147, LOC105042175, LOC105042177, LOC105042218, LOC105042222, LOC105042257, LOC105042258, LOC105042312, LOC105042397, LOC105042404, LOC105042407, LOC105042410, LOC105042547, LOC105042669, LOC105042731, LOC105042819, LOC105042831, LOC105042838, LOC105042860, LOC105042870, LOC105042882, LOC105042921, LOC105043094,
LOC105043150, LOC105043203, LOC105043289, LOC105043311, LOC105043347, LOC105043415, LOC105043453, LOC105043509, LOC105043511, LOC105043512, LOC105043528, LOC105043549, LOC105043691, LOC105043821, LOC105043868, LOC105043919, LOC105043953, LOC105043964, LOC105044027, LOC105044075, LOC105044139, LOC105044199, LOC105044208, LOC105044274, LOC105044338,
LOC105044389, LOC105044423, LOC105044457, LOC105044471, LOC105044496, LOC105044502, LOC105044519, LOC105044539, LOC105044637, LOC105044670, LOC105044717, LOC105044759, LOC105044851, LOC105044995, LOC105045000, LOC105045015, LOC105045028, LOC105045078, LOC105045122, LOC105045147, LOC105045154, LOC105045207, LOC105045241, LOC105045266, LOC105045346,
LOC105045408, LOC105045507, LOC105045509, LOC105045512, LOC105045572, LOC105045595, LOC105045663, LOC105045696, LOC105045745, LOC105045790, LOC105045810, LOC105045812, LOC105045833, LOC105045891, LOC105045935, LOC105045968, LOC105046049, LOC105046055, LOC105046070, LOC105046074, LOC105046106, LOC105046144, LOC105046166, LOC105046184, LOC105046237,
LOC105046259, LOC105046387, LOC105046582, LOC105046631, LOC105046803, LOC105046831, LOC105047036, LOC105047043, LOC105047200, LOC105047228, LOC105047422, LOC105047483, LOC105047515, LOC105047527, LOC105047686, LOC105047760, LOC105047784, LOC105047817, LOC105047839, LOC105047870, LOC105047912, LOC105047948, LOC105047961, LOC105047988, LOC105048029,
LOC105048097, LOC105048119, LOC105048136, LOC105048280, LOC105048281, LOC105048297, LOC105048367, LOC105048399, LOC105048407, LOC105048760, LOC105048811, LOC105048840, LOC105048857, LOC105048865, LOC105048893, LOC105048937, LOC105048960, LOC105048981, LOC105049010, LOC105049083, LOC105049096, LOC105049153, LOC105049180, LOC105049197, LOC105049222,
LOC105049256, LOC105049267, LOC105049351, LOC105049367, LOC105049509, LOC105049543, LOC105049665, LOC105049674, LOC105049729, LOC105049767, LOC105049836, LOC105049983, LOC105049989, LOC105050108, LOC105050140, LOC105050172, LOC105050191, LOC105050219, LOC105050246, LOC105050306, LOC105050382, LOC105050395, LOC105050502, LOC105050555, LOC105050746,
LOC105050779, LOC105050895, LOC105050917, LOC105050940, LOC105050952, LOC105050966, LOC105051011, LOC105051056, LOC105051105, LOC105051236, LOC105051334, LOC105051381, LOC105051409, LOC105051499, LOC105051527, LOC105051575, LOC105051581, LOC105051667, LOC105051724, LOC105051808, LOC105051837, LOC105051905, LOC105052131, LOC105052189, LOC105052205,
LOC105052296, LOC105052447, LOC105052472, LOC105052473, LOC105052651, LOC105052738, LOC105052739, LOC105052859, LOC105052957, LOC105052982, LOC105053132, LOC105053232, LOC105053245, LOC105053270, LOC105053284, LOC105053308, LOC105053324, LOC105053336, LOC105053388, LOC105053425, LOC105053599, LOC105053605, LOC105053637, LOC105053706, LOC105053792,
LOC105053809, LOC105053812, LOC105053902, LOC105053996, LOC105054117, LOC105054123, LOC105054185, LOC105054186, LOC105054188, LOC105054192, LOC105054337, LOC105054474, LOC105054624, LOC105054753, LOC105054777, LOC105054899, LOC105054905, LOC105054921, LOC105054932, LOC105054938, LOC105055009, LOC105055024, LOC105055032, LOC105055087, LOC105055126,
LOC105055212, LOC105055395, LOC105055409, LOC105055410, LOC105055465, LOC105055501, LOC105055562, LOC105055597, LOC105055609, LOC105055620, LOC105055669, LOC105055683, LOC105055685, LOC105055752, LOC105055764, LOC105055770, LOC105055799, LOC105055834, LOC105055898, LOC105055904, LOC105055907, LOC105056014, LOC105056081, LOC105056090, LOC105056131,
LOC105056141, LOC105056191, LOC105056239, LOC105056266, LOC105056305, LOC105056412, LOC105056432, LOC105056438, LOC105056488, LOC105056573, LOC105056660, LOC105056782, LOC105056914, LOC105056951, LOC105057070, LOC105057160, LOC105057209, LOC105057250, LOC105057281, LOC105057298, LOC105057303, LOC105057326, LOC105057328, LOC105057352, LOC105057411,
LOC105057439, LOC105057459, LOC105057470, LOC105057504, LOC105057540, LOC105057589, LOC105057590, LOC105057775, LOC105057854, LOC105057855, LOC105057888, LOC105057917, LOC105057968, LOC105058017, LOC105058061, LOC105058214, LOC105058237, LOC105058247, LOC105058284, LOC105058335, LOC105058366, LOC105058460, LOC105058526, LOC105058565, LOC105058769,
LOC105058882, LOC105058898, LOC105058953, LOC105058985, LOC105059049, LOC105059168, LOC105059294, LOC105059305, LOC105059353, LOC105059519, LOC105059539, LOC105059671, LOC105059698, LOC105059700, LOC105059706, LOC105059835, LOC105059842, LOC105059851, LOC105059884, LOC105059955, LOC105059997, LOC105060235, LOC105060390, LOC105060461, LOC105060482,
LOC105060557, LOC105060562, LOC105060612, LOC105060640, LOC105060680, LOC105060695, LOC105060732, LOC105060777, LOC105060896, LOC105060903, LOC105060915, LOC105061058, LOC105061070, LOC105061077, LOC105061086, LOC105061098, LOC105061100, LOC105061174, LOC105061186, LOC105061245, LOC105061310, LOC105061404, LOC105061466, LOC105061509, ndhB,
petB, psaJ, psbH, psbN, psbT, TRNAA-AGC, TRNAE-CUC, TRNAK-CUU, TRNAR-CCG, TRNAV-AAC, trnE-UUC, trnP-UGG, trnR-ACG, trnW-CCA

Regulon: LOC105053231 targets
Product: MADS-box transcription factor 23
